NAD(+) biosynthesis in Serendipita vermifera MAFF 305830

Class: Cofactor biosynthesis. Proteins placed by automatic annotation (unreviewed entries).

Sub-pathway: nicotinate D-ribonucleotide from nicotinate
Step 1 of 1: nicotinate phosphoribosyltransferase (EC 6.3.4.21). Genes: M408DRAFT_165381 (A0A0C3B5L7)
  5-phospho-alpha-D-ribose 1-diphosphate + nicotinate + ATP + H2O = nicotinate beta-D-ribonucleotide + ADP + phosphate + diphosphate [RHEA:36163]

Sub-pathway: quinolinate from L-kynurenine
Step 1 of 3: kynurenine 3-monooxygenase (EC 1.14.13.9). Genes: BNA4 (M408DRAFT_332065, A0A0C3AVI1)
  L-kynurenine + NADPH + O2 + H(+) = 3-hydroxy-L-kynurenine + NADP(+) + H2O [RHEA:20545]
Step 2 of 3: kynureninase (EC 3.7.1.3). Genes: BNA5 (M408DRAFT_17758, A0A0C3AH77)
  3-hydroxy-L-kynurenine + H2O = 3-hydroxyanthranilate + L-alanine + H(+) [RHEA:25143]
  L-kynurenine + H2O = anthranilate + L-alanine + H(+) [RHEA:16813]

Sub-pathway: nicotinate D-ribonucleotide from quinolinate
Step 1 of 1: nicotinate-nucleotide diphosphorylase (carboxylating) (EC 2.4.2.19). Genes: M408DRAFT_325393 (A0A0C2X6S2)
  nicotinate beta-D-ribonucleotide + CO2 + diphosphate = quinolinate + 5-phospho-alpha-D-ribose 1-diphosphate + 2 H(+) [RHEA:12733]

Sub-pathway: deamido-NAD(+) from nicotinate D-ribonucleotide
Step 1 of 1: nicotinate-nucleotide adenylyltransferase (EC 2.7.7.18); nicotinamide-nucleotide adenylyltransferase (EC 2.7.7.1). Genes: M408DRAFT_14039 (A0A0C3BM93)
  nicotinate beta-D-ribonucleotide + ATP + H(+) = deamido-NAD(+) + diphosphate [RHEA:22860]
  beta-nicotinamide D-ribonucleotide + ATP + H(+) = diphosphate + NAD(+) [RHEA:21360]

Sub-pathway: NAD(+) from deamido-NAD(+) (L-Gln route)
Step 1 of 1: NAD(+) synthase (glutamine-hydrolyzing) (EC 6.3.5.1). Genes: M408DRAFT_78463 (A0A0C3AS23)
  deamido-NAD(+) + L-glutamine + ATP + H2O = L-glutamate + AMP + diphosphate + NAD(+) + H(+) [RHEA:24384]
